Protoheme biosynthesis in Epilithonimonas vandammei

Class: Porphyrin-containing compound metabolism. Proteins placed by automatic annotation (unreviewed entries).

Sub-pathway: protoheme from protoporphyrin-IX
Step 1 of 1: protoporphyrin ferrochelatase (EC 4.98.1.1); coproporphyrin ferrochelatase (EC 4.99.1.9). Genes: hemH (EIB74_03590, A0A3G8Y775)
  heme b + 2 H(+) = protoporphyrin IX + Fe(2+) [RHEA:22584]
  Fe-coproporphyrin III + 2 H(+) = coproporphyrin III + Fe(2+) [RHEA:49572]
